One carbon pool by folate in unclassified Blautia (metagenomic species pangenome msp_1137)
Subsystem of Gut microbiome atlas model msp_1137, a genome-scale metabolic model of unclassified Blautia (metagenomic species pangenome msp_1137). It holds 12 reactions.
The model file names no subsystems; reactions are grouped by the subsystem or pathway that their identifiers have in BiGG, VMH, KEGG or MetaCyc, so a group may be only a fragment of its pathway.

- NADH + H+ + Dihydrofolate => NAD + Tetrahydrofolate in the cytosol. 5,6,7,8-Tetrahydrofolate:NAD+ oxidoreductase (EC 1.5.1.3), no gene assigned.
- ATP + Formate + Tetrahydrofolate => ADP + Phosphate + 10-Formyltetrahydrofolate in the cytosol. Formate:tetrahydrofolate ligase (ADP-forming) (EC 3.5.4.9, 6.3.4.3), no gene assigned.
- 2 NADP + Tetrahydrofolate => 2 NADPH + 2 H+ + Folate in the cytosol. dihydrofolate reductase (EC 1.5.1.3), no gene assigned.
- 2 NAD + Tetrahydrofolate <=> 2 NADH + 2 H+ + Folate in the cytosol. 5,6,7,8-Tetrahydrofolate:NAD+ oxidoreductase (EC 1.5.1.3), no gene assigned.
- NADPH + H+ + Dihydrofolate => NADP + Tetrahydrofolate in the cytosol. 5,6,7,8-Tetrahydrofolate:NADP+ oxidoreductase (EC 1.5.1.3), no gene assigned.
- NAD + Dihydrofolate => NADH + H+ + Folate in the cytosol. Dihydrofolate:NAD+ oxidoreductase (EC 1.5.1.3), no gene assigned.
- NADP + Dihydrofolate => NADPH + H+ + Folate in the cytosol. Dihydrofolate:NADP+ oxidoreductase (EC 1.5.1.3), no gene assigned.
- 2 H+ + 5-Formiminotetrahydrofolate => NH3 + 5-10-Methenyltetrahydrofolate in the cytosol. 5-Formiminotetrahydrofolate ammonia-lyase (cyclizing) (EC 4.3.1.4), no gene assigned.
- H2O + 5-10-Methenyltetrahydrofolate <=> H+ + 5-Formyltetrahydrofolate in the cytosol. S-Aminomethyldihydrolipoylprotein:(6S)-tetrahydrofolate (EC 2.1.2.10), no gene assigned.
- L-Glutamate + 5-Formyltetrahydrofolate => H+ + Tetrahydrofolate + N-Formyl-L-glutamate in the cytosol. 5-Formyltetrahydrofolate:L-glutamate N-formiminotransferase (EC 2.1.2.5), no gene assigned.
- H2O + 5-10-Methenyltetrahydrofolate + GAR => 2 H+ + Tetrahydrofolate + N-Formyl-GAR in the cytosol. rxn03005 (EC 2.1.2.2), no gene assigned.
- NADH + H+ + 5-10-Methylenetetrahydrofolate => NAD + 5-Methyltetrahydrofolate in the cytosol. 5-methyltetrahydrofolate:NAD+ oxidoreductase (EC 1.5.1.20), no gene assigned.